Pathway: Pyruvate metabolism - Malaciobacter mytili
KEGG pathway amyt00620
Organism: Malaciobacter mytili (Prokaryotes > Bacteria > Campylobacterota > Malaciobacter)
Projected from a reference pathway through KEGG orthologs, so not all of it need apply to this organism.
Class: Metabolism > Carbohydrate metabolism

Pyruvate oxidation, pyruvate => acetyl-CoA (module M00307, complete in this genome):
1) Pyruvate + Thiamin diphosphate => 2-(alpha-Hydroxyethyl)thiamine diphosphate. Pyruvate + Thiamin diphosphate <=> 2-(alpha-Hydroxyethyl)thiamine diphosphate + CO2 (R00014, EC 1.2.4.1). Catalysed by pyruvate dehydrogenase E1 component: aceE (AMYT_1802).
2) 2-(alpha-Hydroxyethyl)thiamine diphosphate + Enzyme N6-(lipoyl)lysine <=> [Dihydrolipoyllysine-residue acetyltransferase] S-acetyldihydrolipoyllysine + Thiamin diphosphate (R03270, EC 1.2.4.1). Catalysed by pyruvate dehydrogenase E1 component: aceE.
3) [Dihydrolipoyllysine-residue acetyltransferase] S-acetyldihydrolipoyllysine <=> Acetyl-CoA + Enzyme N6-(dihydrolipoyl)lysine. Acetyl-CoA + Enzyme N6-(dihydrolipoyl)lysine <=> CoA + [Dihydrolipoyllysine-residue acetyltransferase] S-acetyldihydrolipoyllysine (R02569, EC 2.3.1.12). Catalysed by pyruvate dehydrogenase E2 component (dihydrolipoyllysine-residue acetyltransferase): aceF (AMYT_1801).
  Alternative to steps 1-3: Pyruvate => Acetyl-CoA. Pyruvate + CoA + NAD+ <=> Acetyl-CoA + CO2 + NADH + H+ (R00209, EC 1.2.1.104). Catalysed by pyruvate dehydrogenase E1 component: aceE; dihydrolipoyl dehydrogenase: lpdA (AMYT_1800); pyruvate dehydrogenase E2 component (dihydrolipoyllysine-residue acetyltransferase): aceF. Alternatively: 2 Reduced ferredoxin + Acetyl-CoA + CO2 + 2 H+ <=> 2 Oxidized ferredoxin + Pyruvate + CoA (R01196, EC 1.2.7.1, 1.2.7.11). Catalysed by pyruvate ferredoxin oxidoreductase alpha subunit: porA (AMYT_0185); pyruvate ferredoxin oxidoreductase beta subunit: porB (AMYT_0184); pyruvate ferredoxin oxidoreductase delta subunit: porD (AMYT_0186); 2-oxoglutarate/2-oxoacid ferredoxin oxidoreductase subunit alpha: oorA (AMYT_1868); 2-oxoglutarate/2-oxoacid ferredoxin oxidoreductase subunit beta: oorB (AMYT_1869); pyruvate-ferredoxin/flavodoxin oxidoreductase: por (AMYT_0892). Alternatively: Pyruvate + CoA + Oxidized flavodoxin <=> Acetyl-CoA + CO2 + Reduced flavodoxin (R10866, EC 1.2.8.1). Catalysed by pyruvate-ferredoxin/flavodoxin oxidoreductase: por; pyruvate synthase (flavodoxin) subunit A: porA; pyruvate synthase (flavodoxin) subunit B: porB; pyruvate synthase (flavodoxin) subunit C: porG (AMYT_0187); pyruvate synthase (flavodoxin) subunit D: porD.
4) Enzyme N6-(dihydrolipoyl)lysine <=> Enzyme N6-(lipoyl)lysine. Enzyme N6-(dihydrolipoyl)lysine + NAD+ <=> Enzyme N6-(lipoyl)lysine + NADH + H+ (R07618, EC 1.8.1.4). Catalysed by dihydrolipoyl dehydrogenase: lpdA.

Phosphate acetyltransferase-acetate kinase pathway, acetyl-CoA => acetate (module M00579, complete in this genome):
1) Acetyl-CoA <=> Acetyl phosphate. Acetyl-CoA + Orthophosphate <=> CoA + Acetyl phosphate (R00230, EC 2.3.1.8). Catalysed by phosphate acetyltransferase: pta (AMYT_0596).
2) Acetyl phosphate <=> Acetate. ATP + Acetate <=> ADP + Acetyl phosphate (R00315, EC 2.7.2.1). Catalysed by acetate kinase: ackA1 (AMYT_0595), ackA2 (AMYT_0597).

Further reactions:
  (S)-Malate <=> Pyruvate + CO2. (S)-Malate + NADP+ <=> Pyruvate + CO2 + NADPH + H+ (R00216, EC 1.1.1.40). Catalysed by malate dehydrogenase (oxaloacetate-decarboxylating)(NADP+): maeA (AMYT_1585).
  Oxaloacetate <=> (S)-Malate. (S)-Malate + NAD+ <=> Oxaloacetate + NADH + H+ (R00342, EC 1.1.1.37). Catalysed by malate dehydrogenase: mdh (AMYT_1805).
  Phosphoenolpyruvate => Pyruvate. ATP + Pyruvate <=> ADP + Phosphoenolpyruvate (R00200, EC 2.7.1.40). Catalysed by pyruvate kinase: pykF (AMYT_2414).
  Acetate <=> Acetyl adenylate. ATP + Acetate <=> Diphosphate + Acetyl adenylate (R00316, EC 6.2.1.1). Catalysed by acetyl-CoA synthetase: AMYT_1372.
  Acetyl adenylate <=> Acetyl-CoA. Acetyl adenylate + CoA <=> AMP + Acetyl-CoA (R00236, EC 6.2.1.1). Catalysed by acetyl-CoA synthetase: AMYT_1372.
  Pyruvate => Oxaloacetate. ATP + Pyruvate + HCO3- <=> ADP + Orthophosphate + Oxaloacetate (R00344, EC 6.4.1.1). Catalysed by pyruvate carboxylase subunit A: pycA (AMYT_1164); pyruvate carboxylase subunit B: oadA (AMYT_1454).
  Acetyl-CoA => Malonyl-CoA. ATP + Acetyl-CoA + HCO3- <=> ADP + Orthophosphate + Malonyl-CoA (R00742, EC 6.4.1.2). Catalysed by acetyl-CoA carboxylase, biotin carboxylase subunit: accC (AMYT_0073); acetyl-CoA carboxylase carboxyl transferase subunit alpha: accA (AMYT_0361); acetyl-CoA carboxylase carboxyl transferase subunit beta: accD (AMYT_0558); acetyl-CoA carboxylase biotin carboxyl carrier protein: accB (AMYT_0074).
  Acetyl-CoA => alpha-Isopropylmalate. alpha-Isopropylmalate + CoA <=> Acetyl-CoA + 3-Methyl-2-oxobutanoic acid + H2O (R01213, EC 2.3.3.13). Catalysed by 2-isopropylmalate synthase: leuA (AMYT_0574), leuAII (AMYT_1040).
  (R)-Lactate => Pyruvate. (R)-Lactate + Acceptor <=> Pyruvate + Reduced acceptor (R00297, EC 1.1.99.6). Catalysed by D-lactate dehydrogenase: AMYT_0085.
  Oxaloacetate <=> Phosphoenolpyruvate. ATP + Oxaloacetate <=> ADP + Phosphoenolpyruvate + CO2 (R00341, EC 4.1.1.49). Catalysed by phosphoenolpyruvate carboxykinase (ATP): pckA (AMYT_1452).
  Phosphoenolpyruvate => Pyruvate. Nucleoside triphosphate + Pyruvate <=> NDP + Phosphoenolpyruvate (R02320, EC 2.7.1.40). Catalysed by pyruvate kinase: pykF.
  Oxaloacetate => Pyruvate. Oxaloacetate + 2 Sodium cation <=> Pyruvate + CO2 + 2 Sodium cation (R12212, EC 7.2.4.2). Catalysed by oxaloacetate decarboxylase (Na+ extruding) subunit gamma: oadG (AMYT_1455); carboxybiotin decarboxylase: oadB (AMYT_1453).
  (S)-Malate <=> Fumarate. (S)-Malate <=> Fumarate + H2O (R01082, EC 4.2.1.2). Catalysed by fumarate hydratase, class I: fumA (AMYT_1369); fumarate hydratase, class II: fumC (AMYT_1367).
  Fumarate => Succinate. Quinone + Succinate <=> Hydroquinone + Fumarate (R02164, EC 1.3.5.1). Catalysed by succinate dehydrogenase flavoprotein subunit: frdA1 (AMYT_2348), frdA2 (AMYT_2524); succinate dehydrogenase iron-sulfur subunit: frdB1 (AMYT_2349), frdB2 (AMYT_2523); succinate dehydrogenase subunit C: frdC1 (AMYT_2347), frdC2 (AMYT_2525).
  (S)-Malate <=> Oxaloacetate. (S)-Malate + FAD <=> Oxaloacetate + FADH2 (R01257, EC 1.1.5.4). Catalysed by malate dehydrogenase (quinone): mqo (AMYT_0622).
  Acetaldehyde <=> Acetate. Acetaldehyde + NADP+ + H2O <=> Acetate + NADPH + H+ (R00711, EC 1.2.1.-). Catalysed by aldehyde dehydrogenase: aldB (AMYT_2417).
  (R)-S-Lactoylglutathione => (R)-Lactate. (R)-S-Lactoylglutathione + H2O <=> Glutathione + (R)-Lactate (R01736, EC 3.1.2.6). Catalysed by hydroxyacylglutathione hydrolase: AMYT_1381.

Modules complete in this genome:
  Phosphate acetyltransferase-acetate kinase pathway, acetyl-CoA => acetate (M00579)
  Pyruvate oxidation, pyruvate => acetyl-CoA (M00307)
